Organism: Fragaria vesca
Source: MapMan bin assignment (PLAZA 5.0)

Genes assigned to this bin (1):
- FvH4_3g26260

MapMan bin: Coenzyme metabolism > molybdenum cofactor biosynthesis > molybdenum ion insertion > bifunctional molybdopterin adenylyltransferase and molybdenumtransferase (CNX1)
Identifier: 7.1.3.1
Parent bin: Coenzyme metabolism > molybdenum cofactor biosynthesis > molybdenum ion insertion
